L-methionine biosynthesis via de novo pathway in Mobilicoccus pelagius NBRC 104925

Class: Amino-acid biosynthesis. Proteins placed by automatic annotation (unreviewed entries).

Sub-pathway: L-homoserine from L-aspartate
Step 1 of 3: aspartate kinase (EC 2.7.2.4). Genes: ask (MOPEL_060_00570, H5UQY2)
  L-aspartate + ATP = 4-phospho-L-aspartate + ADP [RHEA:23776]
Step 2 of 3: aspartate-semialdehyde dehydrogenase (EC 1.2.1.11). Genes: asd (MOPEL_060_00580, H5UQY3), asd (MOPEL_135_00550, H5UVQ9)
  L-aspartate 4-semialdehyde + phosphate + NADP(+) = 4-phospho-L-aspartate + NADPH + H(+) [RHEA:24284]
Step 3 of 3: homoserine dehydrogenase (EC 1.1.1.3). Genes: hom (MOPEL_003_00680, H5UMT6)
  L-homoserine + NAD(+) = L-aspartate 4-semialdehyde + NADH + H(+) [RHEA:15757]
  L-homoserine + NADP(+) = L-aspartate 4-semialdehyde + NADPH + H(+) [RHEA:15761]

Sub-pathway: L-methionine from L-homocysteine (MetH route)
Step 1 of 1: methionine synthase (EC 2.1.1.13). Genes: metH (MOPEL_096_00360, H5UTH1)
  (6S)-5-methyl-5,6,7,8-tetrahydrofolate + L-homocysteine = (6S)-5,6,7,8-tetrahydrofolate + L-methionine [RHEA:11172]

Sub-pathway: O-acetyl-L-homoserine from L-homoserine
Step 1 of 1: homoserine O-acetyltransferase (EC 2.3.1.31). Genes: metA (MOPEL_036_00050, H5UQN3)
  L-homoserine + acetyl-CoA = O-acetyl-L-homoserine + CoA [RHEA:13701]
